L-citrulline degradation

Organism: Solanum tuberosum
Source: PotatoCyc table of 20230103 (computationally predicted pathway/genome database)

Reaction steps:
1. H+ + L-citrulline + phosphate <=> L-ornithine + carbamoyl phosphate (EC 2.1.3.3; ORNCARBAMTRANSFER-RXN)
   enzyme: ornithine carbamoyltransferase, encoded by Soltu.DM.04G035700, Soltu.DM.12G005310
2. carbamoyl phosphate + ADP <=> carbamate + ATP (EC 2.7.2; RXN-14196)
   enzyme: enzyme, encoded by Soltu.DM.03G029750, Soltu.DM.06G030720, Soltu.DM.12G025850
3. carbamate + 2 H+ => CO2 + ammonium (EC 4.2.1.104; RXN0-5222; spontaneous)

Genes (5): Soltu.DM.04G035700, Soltu.DM.12G005310, Soltu.DM.03G029750, Soltu.DM.06G030720, Soltu.DM.12G025850

Identifier: CITRULLINE-DEG-PWY
Pathway class: Other Amino Acid Degradation
Evidence in the reference record: computational

Summary (from the reference record of this pathway):
General background: The citrulline degradation pathway is widely distributed among prokaryotic organisms but occurs also in eukaryotic organisms, often associated with the degradation of arginine into citrulline (e.g. arginine degradation VI (arginase 2 pathway)). About the pathway: The enzymes of this pathway, as well as arginine deiminase, have also been found in Arabidopsis thaliana, and it was shown that Arabidopsis chloroplasts can metabolize arginine and citrulline all the way to CO2. However, since Arabidopsis rarely encounters exogenous citrulline, it is thought that in this organism the pathway may serve as a means for extracting nitrogen from endogenous sources [PMID 8278506]. Organisms that employ this pathway use the enzyme ornithine carbamoyltransferase to convert L-citrulline to L-ornithine and carbamoyl-phosphate. The latter is then broken into ammonia and CO2 in an ATP-forming reaction, catalyzed by the enzyme carbamate kinase. The ornithine carbamoyltransferase (OTC) has been identified from a T-DNA-tagged mutant of Arabidopsis and has been shown to be encoded by a gene that overlaps with another, unrelated gene (AUL1), one of the rare cases of gene convergence observed in Arabidopsis [PMID 10561504]. Ornithine carbamoyltransferase has also been cloned from other plant sources such as Pisum sativum [PMID 8914525] and Canavalia lineata [PMID 10987149] [PMID 11575720].
